Organism: Croceicoccus ponticola. Proteins placed by automatic annotation (unreviewed entries).

Sub-pathway: L-glutamate and succinate from L-arginine
Step 2 of 5: N-succinylarginine dihydrolase (EC 3.5.3.23). Genes: astB (EKN06_08090, A0A437GX16)
  N(2)-succinyl-L-arginine + 2 H2O + 2 H(+) = N(2)-succinyl-L-ornithine + 2 NH4(+) + CO2 [RHEA:19533]

Pathway: L-arginine degradation via AST pathway (amino-acid degradation) in Croceicoccus ponticola.
